L-methionine salvage cycle II (plants)

Organism: Beta vulgaris subsp. vulgaris
Source: SugarbeetCyc enzyme list, placed on PMN pathways by enzyme name (computationally predicted pathway/genome database)

Identifier: PWY-7270
Synonyms: 5'-methylthioadenosine cycle; superpathway of L-methionine recycling (plants); MTA cycle; Yang cycle
Pathway class: L-methionine Salvage
Sub-pathways: S-methyl-5-thio-α-D-ribose 1-phosphate degradation I; S-methyl-5'-thioadenosine degradation I; S-adenosyl-L-methionine biosynthesis
Linked pathways: S-adenosyl-L-methionine -> spermidine biosynthesis I -> spermine biosynthesis; 1-aminocyclopropane-1-carboxylate -> ethylene biosynthesis I (plants)
Evidence in the reference record: experimental
References: PMID 19946895, 20345605

Summary (from the reference record of this pathway):
The biosynthesis of several important metabolites involves the consumption of L-methionine through the utilization of S-adenosyl-L-methionine (SAM), in a reaction that releases S-methyl-5'-thioadenosine (MTA). These metabilites include polyamines (see spermine biosynthesis, spermidine biosynthesis I and aminopropylcadaverine biosynthesis), ethene (see ethylene biosynthesis I (plants)), and bacterial auto-inducers (see autoinducer AI-1 biosynthesis). S-methyl-5'-thioadenosine is a strong inhibitor of polyamine biosynthesis and transmethylation reactions, and its concentration is tightly regulated through the methionine salvage cycle, where MTA is recycled through a series of reactions back to L-methionine. The methionine salvage pathway, also called the Yang cycle, is present with some variations in all types of organisms [PMID 19946895] (Escherichia coli is a notorious exception). It has been partially characterized from a number of organisms, including bacteria [PMID 8227039, 7852397, 8694776, 9880484, 11371200], plants, yeast [PMID 3906034], protozoal parasites [PMID 8585735, 11443076] and rat [PMID 7007366, 7068632, 7852397]. The pathway was best studied in the Gram-negative bacterium Klebsiella pneumoniae. While most of the pathway is conserved among all organisms, several variants exist that differ in the initial steps of the pathway, between S-methyl-5'-thioadenosine (MTA) and 5-methylthioribulose 1-phosphate (MTRP). These variants, describing bacteria and plants, higher eukaryotes, and protozoa, are described by several pathways under S-methyl-5'-thioadenosine Degradation. This metabolic differences in the early steps of the methionine salvage pathway are being exploited for developing new drugs targeted against pathogenic microorganisms [PMID 2854458, 2153115, 1929327]. Several variants of the methionine salvage cycle are available in MetaCyc. The pathway shown here operates in plants and includes a reaction leading to ethene biosynthesis. About This Pathway The pathway shown here depicts the formation of MTA by the production of ethene, although MTA is also formed during the biosynthesis of other compounds, such polyamines (as described in L-methionine salvage cycle I (bacteria and plants)) and phytosiderophores (as described in 2'-deoxymugineic acid phytosiderophore biosynthesis). The pathway was discovered in plants by Baur and Yang while studying ethylene biosynthesis in apple fruit tissue. They noticed that although initial methionine quantities were only sufficient for the production of ethylene for a few hours, ethylene was being produced for months. Since no volatile sulfur was detected, they had concluded that the methionine pool had to be replenished during ethylene production. Indeed, the pathway plays an important role in plants by preventing the depletion of methionine pools during times of ethylene production. When 1-aminocyclopropane-1-carboxylate is siphoned off to produce ethylene, the methylthio group of S-methyl-5'-thioadenosine (MTA) is recycled to methionine via this pathway. Unlike in higher eukaryotes, where the recycling of MTA to methionine starts with phosphorolytic cleavage by EC 2.4.2.28, S-methyl-5′-thioadenosine phosphorylase to yield S-methyl-5-thio-α-D-ribose 1-phosphate, in most bacteria and plants this conversion is achieved by the action of two enzymes - EC 3.2.2.16, methylthioadenosine nucleosidase and EC 2.7.1.100, S-methyl-5-thioribose kinase, via the intermediate S-methyl-5-thio-D-ribose [PMID 8694776, 10574451] (see S-methyl-5'-thioadenosine degradation I). Once S-methyl-5-thio-α-D-ribose 1-phosphate is formed, it is recycled back to L-methionine in 6 steps, comprising an isomerase, a dehydratase, an enolase, a phosphatase, an oxygenase, and a transaminase. The last enzyme, a glutamine-dependent transaminase, produces the byproduct 2-oxoglutaramate, which is believed to be toxic. Thus an additional enzyme, an ω-amidase that converts the latter to 2-oxoglutarate, is also considered a part of the pathway [PMID 24837359]. A note about EC 1.13.11.54, acireductone dioxygenase [iron(II)-requiring] The reaction catalyzed by EC 1.13.11.54, acireductone dioxygenase [iron(II)-requiring], can occur non-enzymatically in the presence of air. It is yet unknown whether the non-enzymatic reaction occurs in vivo [PMID 7852397]. If the enzyme that usually catalyzes this reaction binds a Ni2+ instead of Fe2+, it catalyzes a different reaction (EC 1.13.11.53, acireductone dioxygenase (Ni2+-requiring)), forming a shunt of the methionine salvage pathway (see 3-methylthiopropanoate biosynthesis) [PMID 7852397, 9880484, 11371200]. While the purpose of this shunt is yet unknown, it has been suggested that it may provide a mechanism for regulating L-methionine levels in vivo [PMID 11371200].

Reaction steps:
[S-adenosyl-L-methionine biosynthesis]
1. ATP + L-methionine + H2O => S-adenosyl-L-methionine + phosphate + diphosphate (EC 2.5.1.6; S-ADENMETSYN-RXN)
   enzyme: methionine adenosyltransferase, encoded by BV4_079640_YOZF, BV_032300_CXFC, BV5_122610_PGEJ
2. S-adenosyl-L-methionine => H+ + S-methyl-5'-thioadenosine + 1-aminocyclopropane-1-carboxylate (EC 4.4.1.14; 4.4.1.14-RXN)
   enzyme: 1-aminocyclopropane-1-carboxylate synthase, encoded by BV1_004040_GCTO, BV_004720_IDME, BV5_099920_HWTR, BV5_101660_DUJI, BV_021260_CAOR, BV6_128650_UENW
[S-methyl-5'-thioadenosine degradation I]
3. S-methyl-5'-thioadenosine + H2O => 5-(methylsulfanyl)-D-ribose + adenine (EC 3.2.2.9, 3.2.2.16; METHYLTHIOADENOSINE-NUCLEOSIDASE-RXN)
   enzyme: 5'-methylthioadenosine nucleosidase, encoded by BV2_032070_FRCN, BV2_032100_JQWA, BV3_049780_AIPH
4. ATP + 5-(methylsulfanyl)-D-ribose => H+ + ADP + S-methyl-5-thio-α-D-ribose 1-phosphate (EC 2.7.1.100; 5-METHYLTHIORIBOSE-KINASE-RXN)
   enzyme: MTR kinase, encoded by BV9_223720_CHRK
[S-methyl-5-thio-α-D-ribose 1-phosphate degradation I]
5. S-methyl-5-thio-α-D-ribose 1-phosphate => 5-(methylsulfanyl)-ribulose 1-phosphate (EC 5.3.1.23; 5.3.1.23-RXN)
   enzyme: 5-methylthioribose-1-phosphate isomerase, encoded by BV_004920_MAYE
6. 5-(methylsulfanyl)-ribulose 1-phosphate => 5-(methylsulfanyl)-2,3-dioxopentyl 1-phosphate + H2O (EC 4.2.1.109; R145-RXN)
   enzyme: methylthioribulose-1-phosphate dehydratase, encoded by BV7_177410_YZJH, BV4_086920_IYRX
7. 5-(methylsulfanyl)-2,3-dioxopentyl 1-phosphate => H+ + 2-hydroxy-5-(methylsulfanyl)-3-oxopent-1-enyl 1-phosphate (EC 5.3.2.5; R82-RXN)
   no enzyme is linked to this step in the database
8. 2-hydroxy-5-(methylsulfanyl)-3-oxopent-1-enyl 1-phosphate + H2O => 1,2-dihydroxy-5-(methylsulfanyl)pent-1-en-3-one + phosphate (EC 3.1.3.87; R83-RXN)
   no enzyme is linked to this step in the database
9. 1,2-dihydroxy-5-(methylsulfanyl)pent-1-en-3-one + dioxygen => H+ + 4-(methylsulfanyl)-2-oxobutanoate + formate (EC 1.13.11.54; R147-RXN)
   enzyme: 1,2-dihydroxy-5-(methylthio)pent-1-en-3-one:oxygen oxidoreductase (formate-forming), encoded by BV_002280_QSMZ, BV3_068320_PIOO
10. 2-oxoglutaramate + L-methionine <=> L-glutamine + 4-(methylsulfanyl)-2-oxobutanoate (EC 2.6.1; RXN-15650)
   enzyme: 2-oxo-4-methylthiobutanoate-glutamine aminotransferase, encoded by BV7_165550_PTTO, BV1_000130_MCGX
11. 2-oxoglutaramate + H2O => 2-oxoglutarate + ammonium (EC 3.5.1.3, 3.5.1.111; RXN-13072)
   no enzyme is linked to this step in the database

Genes (20): BV4_079640_YOZF, BV_032300_CXFC, BV5_122610_PGEJ, BV1_004040_GCTO, BV_004720_IDME, BV5_099920_HWTR, BV5_101660_DUJI, BV_021260_CAOR, BV6_128650_UENW, BV2_032070_FRCN, BV2_032100_JQWA, BV3_049780_AIPH, BV9_223720_CHRK, BV_004920_MAYE, BV7_177410_YZJH, BV4_086920_IYRX, BV_002280_QSMZ, BV3_068320_PIOO, BV7_165550_PTTO, BV1_000130_MCGX
